Organism: Halorubrum persicum. Proteins placed by automatic annotation (unreviewed entries).

Sub-pathway: L-histidine from 5-phospho-alpha-D-ribose 1-diphosphate
Step 1 of 9: ATP phosphoribosyltransferase (EC 2.4.2.17). Genes: hisG (DJ69_05885, A0A2G1WKU5)
  1-(5-phospho-beta-D-ribosyl)-ATP + diphosphate = 5-phospho-alpha-D-ribose 1-diphosphate + ATP [RHEA:18473]
Step 2 of 9: phosphoribosyl-ATP diphosphatase (EC 3.6.1.31). Genes: hisE (DJ69_00225, A0A2G1WNF1)
  1-(5-phospho-beta-D-ribosyl)-ATP + H2O = 1-(5-phospho-beta-D-ribosyl)-5'-AMP + diphosphate + H(+) [RHEA:22828]
Step 3 of 9: phosphoribosyl-AMP cyclohydrolase (EC 3.5.4.19). Genes: hisI (DJ69_11435, A0A2G1WHJ1)
  1-(5-phospho-beta-D-ribosyl)-5'-AMP + H2O = 1-(5-phospho-beta-D-ribosyl)-5-[(5-phospho-beta-D-ribosylamino)methylideneamino]imidazole-4-carboxamide [RHEA:20049]
Step 4 of 9: 1-(5-phosphoribosyl)-5-[(5-phosphoribosylamino)methylideneamino]imidazole-4-carboxamide isomerase (EC 5.3.1.16). Genes: hisA (DJ69_03970, A0A2G1WLG9)
  1-(5-phospho-beta-D-ribosyl)-5-[(5-phospho-beta-D-ribosylamino)methylideneamino]imidazole-4-carboxamide = 5-[(5-phospho-1-deoxy-D-ribulos-1-ylimino)methylamino]-1-(5-phospho-beta-D-ribosyl)imidazole-4-carboxamide [RHEA:15469]
Step 5 of 9: imidazole glycerol-phosphate synthase (EC 4.3.2.10). Genes: hisF (DJ69_01890, A0A2G1WMQ3)
  5-[(5-phospho-1-deoxy-D-ribulos-1-ylimino)methylamino]-1-(5-phospho-beta-D-ribosyl)imidazole-4-carboxamide + L-glutamine = D-erythro-1-(imidazol-4-yl)glycerol 3-phosphate + 5-amino-1-(5-phospho-beta-D-ribosyl)imidazole-4-carboxamide + L-glutamate + H(+) [RHEA:24793]
Step 5 of 9: imidazole glycerol-phosphate synthase (EC 4.3.2.10); glutaminase (EC 3.5.1.2). Genes: hisH (DJ69_13820, A0A2G1WGC4)
  5-[(5-phospho-1-deoxy-D-ribulos-1-ylimino)methylamino]-1-(5-phospho-beta-D-ribosyl)imidazole-4-carboxamide + L-glutamine = D-erythro-1-(imidazol-4-yl)glycerol 3-phosphate + 5-amino-1-(5-phospho-beta-D-ribosyl)imidazole-4-carboxamide + L-glutamate + H(+) [RHEA:24793]
  L-glutamine + H2O = L-glutamate + NH4(+) [RHEA:15889]
Step 6 of 9: imidazoleglycerol-phosphate dehydratase (EC 4.2.1.19). Genes: hisB (DJ69_03985, A0A2G1WLG6)
  D-erythro-1-(imidazol-4-yl)glycerol 3-phosphate = 3-(imidazol-4-yl)-2-oxopropyl phosphate + H2O [RHEA:11040]
Step 7 of 9: histidinol-phosphate transaminase (EC 2.6.1.9). Genes: hisC (DJ69_05120, A0A2G1WKU4)
  L-histidinol phosphate + 2-oxoglutarate = 3-(imidazol-4-yl)-2-oxopropyl phosphate + L-glutamate [RHEA:23744]
Step 8 of 9: histidinol-phosphatase (EC 3.1.3.15). Genes: DJ69_05065 (A0A2G1WKT5)
  L-histidinol phosphate + H2O = L-histidinol + phosphate [RHEA:14465]
Step 9 of 9: histidinol dehydrogenase (EC 1.1.1.23). Genes: hisD (DJ69_00900, A0A2G1WN19)
  L-histidinol + 2 NAD(+) + H2O = L-histidine + 2 NADH + 3 H(+) [RHEA:20641]

Pathway: L-histidine biosynthesis (amino-acid biosynthesis) in Halorubrum persicum.
